Glycerolipid metabolism - Bradyrhizobium brasilense CB627
KEGG pathway bbra00561
Organism: Bradyrhizobium brasilense CB627 (Prokaryotes > Bacteria > Alphaproteobacteria > Bradyrhizobium)
Projected from a reference pathway through KEGG orthologs, so not all of it need apply to this organism.
Class: Metabolism > Lipid metabolism

Reactions
* 1-Acyl-sn-glycerol 3-phosphate => Phosphatidate. Phosphatidate + CoA <=> 1-Acyl-sn-glycerol 3-phosphate + Acyl-CoA (R02241, EC 2.3.1.51). Catalysed by 1-acyl-sn-glycerol-3-phosphate acyltransferase: QA636_05770.
* 1,2-Diacyl-sn-glycerol => Triacylglycerol. Triacylglycerol + CoA <=> 1,2-Diacyl-sn-glycerol + Acyl-CoA (R02251, EC 2.3.1.20). Catalysed by wax synthase / diacylglycerol O-acyltransferase: QA636_31025, QA636_38865.
* Glycerol => sn-Glycerol 3-phosphate. ATP + Glycerol <=> ADP + sn-Glycerol 3-phosphate (R00847, EC 2.7.1.30). Catalysed by glycerol kinase: glpK (QA636_04465).
* Acyl phosphate + sn-Glycerol 3-phosphate => 1-Acyl-sn-glycerol 3-phosphate. Acyl phosphate + sn-Glycerol 3-phosphate <=> 1-Acyl-sn-glycerol 3-phosphate + Orthophosphate (R12241, EC 2.3.1.275). Catalysed by acyl phosphate:glycerol-3-phosphate acyltransferase: plsY (QA636_18245), plsY (QA636_20405).
* 1,2-Diacyl-sn-glycerol => Phosphatidate. ATP + 1,2-Diacyl-sn-glycerol <=> ADP + Phosphatidate (R02240, EC 2.7.1.107). Catalysed by diacylglycerol kinase (ATP): QA636_26805.
* 1,2-Diacyl-sn-glycerol => 1,2-Diacyl-3-alpha-D-glucosyl-sn-glycerol. UDP-glucose + 1,2-Diacyl-sn-glycerol <=> UDP + 1,2-Diacyl-3-alpha-D-glucosyl-sn-glycerol (R10850, EC 2.4.1.337). Catalysed by 1,2-diacylglycerol 3-alpha-glucosyltransferase/glucuronosyltransferase: QA636_13040, QA636_16470.
* Glycerone => Glycerone phosphate. Phosphoenolpyruvate + Glycerone <=> Pyruvate + Glycerone phosphate (R01012, EC 2.7.1.121). Catalysed by phosphoenolpyruvate---glycerone phosphotransferase subunit DhaK: dhaK (QA636_11510); phosphoenolpyruvate---glycerone phosphotransferase subunit DhaL: dhaL (QA636_11485).
* D-Glyceraldehyde <=> D-Glycerate. D-Glyceraldehyde + NAD+ + H2O <=> D-Glycerate + NADH + H+ (R01752, EC 1.2.1.3). Catalysed by aldehyde dehydrogenase (NAD+): QA636_31260, QA636_31330, QA636_32960, QA636_34970, QA636_37740.
* D-Glycerate => 2-Phospho-D-glycerate. D-Glycerate + ATP <=> 2-Phospho-D-glycerate + ADP (R08572, EC 2.7.1.165). Catalysed by glycerate 2-kinase: QA636_28310, QA636_40385.
* Acyl-[acyl-carrier protein] => Acyl phosphate. Acyl-[acyl-carrier protein] + Orthophosphate <=> Acyl phosphate + Acyl-carrier protein (R12240, EC 2.3.1.274). Catalysed by phosphate acyltransferase: plsX (QA636_20915).
